tetrahydrofolate biosynthesis II

Organism: Ananas comosus
Source: PineappleCyc enzyme list, placed on PMN pathways by enzyme name (computationally predicted pathway/genome database)

Identifier: PWY-3742
Pathway class: Folate Biosynthesis
Evidence in the reference record: computational

Summary (from the reference record of this pathway):
General information: Tetrahydrofolate (vitamin B9) and its derivatives, commonly termed folates, are vital cofactors for enzymes mediating one-carbon-transfer reactions [PMID 9190084] [PMID 10785666]. Folates are involved in a wide range of key metabolic functions including the biosynthesis of methionine, purines, thymidylate and panthotenate. In plants folates are also involved in photorespiration, amino acid metabolism and chloroplastic protein biosynthesis [PMID 11960743] [PMID 12644692]. The fluxes through C1 pathways mediated by folates are especially high for methylated compounds such as the secondary metabolites lignin, alkaloids and betaines and for primary metabolites such as choline, pectine and chlorophyll [PMID 11337394]. Although the biosynthetic steps in microbial folate biosynthesis essentially mirror the plant variant several differences are noteworthy. In contrast to the bacteria pathway (superpathway of tetrahydrofolate biosynthesis and salvage) which predominantly takes place in the cytosol, the plant variant of tetrahydrofolate biosynthesis is split between three subcellular compartments [PMID 11960743]. Several plant enzymes involved in the tetrahydrofolate biosynthesis differ from their microbial counterparts with regard to functionality, regulation and composition [PMID 9190084] [PMID 14745019] [PMID 15500462]. Plants prefer the polyglutamylated forms of folates (compare folate polyglutamylation, folate polyglutamylation II) since the turnover rate of those compounds is markedly increased [PMID 9190084] and meets the high demands for folates as observed in plants [PMID 11960743]. In addition the conjugated forms of folate facilitate the retention of the vitamin within the cell and its subcellular compartments [PMID 1916088]. Bacteria, fungi, and plants synthesize folates de novo, but humans are unable to synthesize folate and need a dietary supply. Lack of folate is the most serious vitamin deficiency decease for humans and results in reduced DNA synthesis and cell division rate. Folates are, to a varying degree, all unstable, due to the oxidative cleavage into pteridine and pPABA glutamate moieties which is additionally promoted by light. The high demand for folate in fundamental metabolic processes and their chemical susceptibility to oxygen and light may be part of the difficulties to prevent folate deficiency even in highly developed countries and has aroused intensive research to genetically engineer the folate biosynthetic pathway. Special information: Folates are tripartite molecules and are made up of pterin, p-aminobenzoate (pABA) and glutamate moieties. In plants the pterin moiety is formed from GTP in the cytosol, which couples to pABA (synthesized in plastids) in mitochondria followed by subsequent glutamylation and reduction steps which may take place in cytosol, mitochondria and plastids [PMID 11960743] [PMID 11752472]. The one-carbon units are either attached to the N-5 of the pterin moiety, to the N-10 of the pAPA moiety or are brigded in between those two (e.g. 5,10-methenyl or methylene-THF). Increased efforts in research to unravel the plant folate biosynthesis have recently resulted in the cloning of the missing plant enzymes - aminodeoxychorismate synthase (ADCS) [PMID 14745019], aminodeoxychorismate lyase (ADC lyase) [PMID 15500462] and dihydroneopterin aldolase (DHN aldolase) [PMID 15107504] [PMID 15165863]completing the enzymatic steps in folate biosynthesis. In the pABA branch a reaction unique to plants has been identified, which reversibly converts pABA to its glucose ester by a cytosolic glucosyltransferase. It has been shown that most of the pAPA in plants exists as glucose ester. Although the physiological function of this reaction remains to be elucidated the glucose ester was proposed to be involved in storage and transportation processes of pAPA [PMID 12668665]. The complete set of folate enzymes is only present in mitochondria. However, the recent discovery that folylpolyglutamate synthases are present in cytosol, mitochondria and plastids with each of them encoded by a different gene in Arabidopsis thaliana [PMID 11752472] points to the fact that at least parts of the pathway can be carried out independently in those compartments. Interestingly, the enzyme hydrolyzing the polyglutamylated folates (γ-glutamyl hydrolase) has been found to be an extracellular enzyme in plants [PMID 8912628]. Consequently, the transport and exact conversion of folates and their derivatives within the different cell compartments and their regulation pattern remains to be clarified before successfully attempting the endeavor to genetically engineer this pathway.

Reaction steps:
1. GTP + H2O => H+ + formate + 7,8-dihydroneopterin 3'-triphosphate (EC 3.5.4.16; GTP-CYCLOHYDRO-I-RXN)
   enzyme: GTP cyclohydrolase I, encoded by Aco004571
2. 7,8-dihydroneopterin 3'-triphosphate + H2O => H+ + 7,8-dihydroneopterin 3'-phosphate + diphosphate (EC 3.6.1.67; H2NEOPTERINP3PYROPHOSPHOHYDRO-RXN)
   no enzyme is linked to this step in the database
3. 7,8-dihydroneopterin 3'-phosphate + H2O => D-erythro-7,8-dihydroneopterin + phosphate (EC 3.6.1; DIHYDRONEOPTERIN-MONO-P-DEPHOS-RXN)
   no enzyme is linked to this step in the database
4. D-erythro-7,8-dihydroneopterin => glycolaldehyde + 6-(hydroxymethyl)-7,8-dihydropterin (EC 4.1.2.25; H2NEOPTERINALDOL-RXN)
   enzyme: dihydroneopterin aldolase, encoded by Aco020278
5. 6-(hydroxymethyl)-7,8-dihydropterin + ATP => H+ + (7,8-dihydropterin-6-yl)methyl diphosphate + AMP (EC 2.7.6.3; H2PTERIDINEPYROPHOSPHOKIN-RXN)
   enzyme: 2-amino-4-hydroxy-6-hydroxymethyldihydropteridine diphosphokinase, encoded by Aco002297
6. chorismate + L-glutamine => 4-amino-4-deoxychorismate + L-glutamate (EC 2.6.1.85; PABASYN-RXN)
   enzyme: 4-amino-4-deoxychorismate synthase, encoded by Aco011443
7. 4-amino-4-deoxychorismate => H+ + 4-aminobenzoate + pyruvate (EC 4.1.3.38; ADCLY-RXN)
   enzyme: aminodeoxychorismate lyase, encoded by Aco004418, Aco020092, Aco023210
8. (7,8-dihydropterin-6-yl)methyl diphosphate + 4-aminobenzoate => 7,8-dihydropteroate + diphosphate (EC 2.5.1.15; H2PTEROATESYNTH-RXN)
   enzyme: dihydropteroate synthase, encoded by Aco002297
   follows step 5
9. L-glutamate + 7,8-dihydropteroate + ATP => H+ + 7,8-dihydrofolate monoglutamate + phosphate + ADP (EC 6.3.2.12; DIHYDROFOLATESYNTH-RXN)
   enzyme: dihydrofolate synthetase, encoded by Aco010714
10. a 7,8-dihydrofolate + NADPH + H+ => a tetrahydrofolate + NADP+ (EC 1.5.1.3; DIHYDROFOLATEREDUCT-RXN)
   enzyme: dihydrofolate reductase, encoded by Aco001265, Aco012780, Aco002747, Aco020571
11. a tetrahydrofolate + L-glutamate + ATP => a tetrahydrofolate + ADP + phosphate (EC 6.3.2.17; FOLYLPOLYGLUTAMATESYNTH-RXN)
   enzyme: folylpoly-alpha-glutamate synthetase, encoded by Aco002379, Aco016849
12. 5,6,7,8-tetrahydrofolate + L-glutamate + ATP => 2 H+ + THF-L-glutamate + ADP + phosphate (EC 6.3.2.17; RXN-6102)
   enzyme: Tetrahydrofolate synthase, encoded by Aco002379, Aco016849
   follows step 10
13. UDP-α-D-glucose + 4-aminobenzoate => p-aminobenzoate-β-D-glucopyranosyl ester + UDP (RXN-6142)
   no enzyme is linked to this step in the database
   follows step 7
14. a 5,10-methenyltetrahydrofolate + H2O <=> an N10-formyltetrahydrofolate + H+ (EC 3.5.4.9; METHENYLTHFCYCLOHYDRO-RXN)
   enzyme: methenyltetrahydrofolate cyclohydrolase, encoded by Aco000657, Aco006770, Aco009366
15. an N10-formyltetrahydrofolate + ADP + phosphate <=> a tetrahydrofolate + ATP + formate (EC 6.3.4.3; FORMATETHFLIG-RXN)
   enzyme: formate:tetrahydropteroylpolyglutamate ligase, encoded by Aco002625

Genes (18): Aco004571, Aco020278, Aco002297, Aco011443, Aco004418, Aco020092, Aco023210, Aco010714, Aco001265, Aco012780, Aco002747, Aco020571, Aco002379, Aco016849, Aco000657, Aco006770, Aco009366, Aco002625
